Organism: Crenobacter intestini. Proteins placed by automatic annotation (unreviewed entries).

Sub-pathway: pyridoxal 5'-phosphate from pyridoxal
Step 1 of 1: pyridoxal kinase (EC 2.7.1.35). Genes: pdxY (E5K04_07025, A0A4T0UYJ7)
  pyridoxal + ATP = pyridoxal 5'-phosphate + ADP + H(+) [RHEA:10224]

Sub-pathway: pyridoxal 5'-phosphate from pyridoxine 5'-phosphate
Step 1 of 1: pyridoxal 5'-phosphate synthase (EC 1.4.3.5). Genes: pdxH (E5K04_03120, A0A4T0V394)
  pyridoxine 5'-phosphate + O2 = pyridoxal 5'-phosphate + H2O2 [RHEA:15149]
  pyridoxamine 5'-phosphate + O2 + H2O = pyridoxal 5'-phosphate + H2O2 + NH4(+) [RHEA:15817]

Pathway: pyridoxal 5'-phosphate salvage (cofactor metabolism) in Crenobacter intestini.
